XMP biosynthesis via de novo pathway in Deinococcus terrestris

Class: Purine metabolism. Proteins placed by automatic annotation (unreviewed entries).

Sub-pathway: XMP from IMP
Step 1 of 1: IMP dehydrogenase (EC 1.1.1.205). Genes: guaB (F8S09_05395, A0A7X1TQT3)
  IMP + NAD(+) + H2O = XMP + NADH + H(+) [RHEA:11708]
